Organism: Musa acuminata
Source: BananaCyc enzyme list, placed on PMN pathways by enzyme name (computationally predicted pathway/genome database)

Reactions in order:
1. L-phenylalanine => trans-cinnamate + ammonium (EC 4.3.1.25, 4.3.1.24)
   enzyme: phenylalanine ammonia-lyase, encoded by MA01_G04420, MA05_G20900, MA11_G14940, MA11_G21180, MA02_G00760, MA08_G14940, MA09_G15390, MA05_G03720
2. H+ + trans-cinnamate + dioxygen + NADPH => H2O + NADP+ + 4-coumarate (EC 1.14.13.11)
   enzyme: cinnamate 4-hydroxylase, encoded by MA10_G13130, MA06_G10250, MA06_G34100, MA07_G19640, MA03_G05380, MA03_G05390, MA03_G05400, MA09_G04770, MA09_G13580
3. H+ + 4-coumarate + NADPH + dioxygen => trans-caffeate + H2O + NADP+ (EC 1.14.14.96)
   enzyme: 4-coumarte,NADPH:oxygen oxidoreductase (3-hydroxylating), encoded by MA11_G11360
4. trans-caffeate + coenzyme A + ATP => (E)-caffeoyl-CoA + AMP + diphosphate (EC 6.2.1.12)
   no enzyme is linked to this step in the database
5. S-adenosyl-L-methionine + (E)-caffeoyl-CoA => H+ + feruloyl-CoA + S-adenosyl-L-homocysteine (EC 2.1.1.104)
   enzyme: caffeoyl-CoA O-methyltransferase, encoded by MA10_G03210, MA10_G03220, MA06_G15450, MA06_G38330, MA02_G06330, MA02_G06380, MA02_G06390, MA02_G06750, MA02_G06800, MA02_G19570, MA03_G06130, MA08_G19800, MA08_G24230, MA09_G23950, MA09_G25700
6. S-adenosyl-L-methionine + trans-caffeate => H+ + ferulate + S-adenosyl-L-homocysteine (EC 2.1.1.68)
   enzyme: caffeate O-methyltransferase, encoded by MA09_G28680, MA03_G28520, MA02_G06330, MA02_G06350, MA02_G06360, MA02_G06380, MA02_G06390, MA02_G06410, MA02_G06420, MA02_G06430, MA02_G06440, MA02_G06730, MA02_G06750, MA02_G06770, MA02_G06780, MA02_G06790, MA02_G06800, MA00_G01790, MA00_G01800, MA00_G02590, MA04_G31000, MA04_G31010, MA09_G18160, MA09_G18190, MA09_G18210, MA09_G20920, MA09_G20930, MA09_G23920, MA09_G23950, MA09_G23960, MA09_G23970
   follows step 3
7. ferulate + ATP + coenzyme A => feruloyl-CoA + AMP + diphosphate (EC 6.2.1.34)
   no enzyme is linked to this step in the database
8. feruloyl-CoA + tyramine => H+ + N-feruloyltyramine + coenzyme A (EC 2.3.1.110)
   no enzyme is linked to this step in the database
   follows step 5
9. oleoyl-CoA + H2O => H+ + oleate + coenzyme A (EC 3.1.2.2)
   no enzyme is linked to this step in the database
10. oleate + dioxygen + a reduced [NADPH-hemoprotein reductase] => 18-hydroxyoleate + an oxidized [NADPH-hemoprotein reductase] + H2O (EC 1.14.14.80)
   enzyme: oleate 18-hydroxylase, encoded by MA08_G18570
11. 18-hydroxyoleate + NADP+ => 18-oxo-oleate + NADPH + H+ (EC 1.1.1)
   enzyme: 18-hydroxyoleate dehydrogenase, encoded by MA03_G33500, MA02_G10330, MA08_G00070, MA04_G15750, MA04_G33770, MA05_G03130, MA05_G03150
12. 18-oxo-oleate + NADP+ + H2O => α,ω-9Z-octadecenedioate + NADPH + 2 H+ (EC 1.2.1)
   no enzyme is linked to this step in the database
13. α,ω-9Z-octadecenedioate + coenzyme A + ATP => ω-carboxy-(9Z)-octadec-9-enoyl-CoA + diphosphate + AMP (EC 6.2.1.3)
   no enzyme is linked to this step in the database
14. palmitoyl-CoA + H2O => H+ + palmitate + coenzyme A (EC 3.1.2.2)
   enzyme: palmitoyl-CoA thioesterase, encoded by MA10_G04000, MA10_G04010, MA06_G19780, MA08_G11220, MA09_G20230
15. palmitate + dioxygen + a reduced [NADPH-hemoprotein reductase] => 16-hydroxypalmitate + an oxidized [NADPH-hemoprotein reductase] + H2O (EC 1.14.14.80)
   no enzyme is linked to this step in the database
16. 16-hydroxypalmitate + coenzyme A + ATP => 16-hydroxypalmitoyl-CoA + diphosphate + AMP (EC 6.2.1.3)
   no enzyme is linked to this step in the database
17. docosanoyl-CoA + NADPH + dioxygen + H+ => 22-hydroxy-docosanoyl-CoA + NADP+ + H2O (EC 1.14.13)
   no enzyme is linked to this step in the database
18. 22-hydroxy-docosanoyl-CoA + NADP+ => 22-oxo-docosanoyl-CoA + NADPH + H+ (EC 1.1.1)
   no enzyme is linked to this step in the database
19. 22-oxo-docosanoyl-CoA + NADP+ + H2O => 22-carboxy-docosanoyl-CoA + NADPH + 2 H+ (EC 1.2.1)
   no enzyme is linked to this step in the database

Genes (71): MA01_G04420, MA05_G20900, MA11_G14940, MA11_G21180, MA02_G00760, MA08_G14940, MA09_G15390, MA05_G03720, MA10_G13130, MA06_G10250, MA06_G34100, MA07_G19640, MA03_G05380, MA03_G05390, MA03_G05400, MA09_G04770, MA09_G13580, MA11_G11360, MA10_G03210, MA10_G03220, MA06_G15450, MA06_G38330, MA02_G06330, MA02_G06380, MA02_G06390, MA02_G06750, MA02_G06800, MA02_G19570, MA03_G06130, MA08_G19800, MA08_G24230, MA09_G23950, MA09_G25700, MA09_G28680, MA03_G28520, MA02_G06350, MA02_G06360, MA02_G06410, MA02_G06420, MA02_G06430, MA02_G06440, MA02_G06730, MA02_G06770, MA02_G06780, MA02_G06790, MA00_G01790, MA00_G01800, MA00_G02590, MA04_G31000, MA04_G31010, MA09_G18160, MA09_G18190, MA09_G18210, MA09_G20920, MA09_G20930, MA09_G23920, MA09_G23960, MA09_G23970, MA08_G18570, MA03_G33500, MA02_G10330, MA08_G00070, MA04_G15750, MA04_G33770, MA05_G03130, MA05_G03150, MA10_G04000, MA10_G04010, MA06_G19780, MA08_G11220, MA09_G20230

Pathway name: suberin monomers biosynthesis

Identifier: PWY-1121
Pathway class: Metabolic Clusters; Plant Cell Structures
Linked pathways: docosanoyl-CoA -> very long chain fatty acid biosynthesis II; palmitoyl-CoA -> palmitate biosynthesis II (bacteria and plants); oleoyl-CoA -> oleate biosynthesis I (plants); L-phenylalanine -> L-phenylalanine biosynthesis II
Evidence in the reference record: experimental
References: PMID 19525321

Summary (from the reference record of this pathway):
Suberin is a polymeric plant cell wall constituent mainly found in the epidermal tissues of underground plant parts. Suberin consists of two domains, a polyaromatic and a polyaliphatic domain. The polyaromatics are predominately located within the primary cell wall, and the polyaliphatics are located between the primary cell wall and the plasmalemma. The two domains are supposed to be cross-linked. The exact qualitative and quantitative composition of suberin monomers varies in different species. The major monomers found in the potato tuber polyaliphatics are ω-hydroxyacids (mainly 18-hydroxyoleate) and α,ω-diacids (mainly octadecenedioate). The monomers of the polyaromatics are hydroxycinnamic acids and derivatives. N-feruloyltyramine is a major aromatic monomer found in suberized potato tubers. In addition to the aromatics and aliphatics components, glycerol has been reported a major suberin component in potato. The role of glycerol is proposed to interlink aliphatic monomers, and possibly also to link polyaliphatics to polyaromatics, during suberin polymer assembly. The polymerization step of aromatic monomers has been shown to involve a peroxidase reaction. Note that the biosynthesis of suberin aliphatic monomers shares the same upstream reactions with cutin biosynthesis, and the biosynthesis of aromatics shares the same upstream reactions with lignin biosynthesis. Although both suberin and cutin contain aliphatic monomers, suberin differs from cutin by the chain length of aliphatic monomers, which can range from C16 to C32. The pathway depicted here represents the biosynthesis of the major suberin monomers, namely 18-hydroxyoleate, octadecenedioate, and N-feruloyltyramine, characterized in potato, as well as very long chain aliphatic monomers found in many plants.
